Protoporphyrin-IX biosynthesis in Phytohabitans flavus

Class: Porphyrin-containing compound metabolism. Proteins placed by automatic annotation (unreviewed entries).

Sub-pathway: 5-aminolevulinate from L-glutamyl-tRNA(Glu)
Step 1 of 2: glutamyl-tRNA reductase (EC 1.2.1.70). Genes: hemA (Pflav_065480, A0A6F8Y2D1)
  (S)-4-amino-5-oxopentanoate + tRNA(Glu) + NADP(+) = L-glutamyl-tRNA(Glu) + NADPH + H(+) [RHEA:12344]
Step 2 of 2: glutamate-1-semialdehyde 2,1-aminomutase (EC 5.4.3.8). Genes: hemL (Pflav_073830, A0A6F8Y4L7)
  (S)-4-amino-5-oxopentanoate = 5-aminolevulinate [RHEA:14265]

Sub-pathway: coproporphyrinogen-III from 5-aminolevulinate
Step 1 of 4: porphobilinogen synthase (EC 4.2.1.24). Genes: hemB (Pflav_065450, A0A6F8Y225)
  2 5-aminolevulinate = porphobilinogen + 2 H2O + H(+) [RHEA:24064]
Step 4 of 4: uroporphyrinogen decarboxylase (EC 4.1.1.37). Genes: hemE (Pflav_088990, A0A6F8Y8Y0)
  uroporphyrinogen III + 4 H(+) = coproporphyrinogen III + 4 CO2 [RHEA:19865]
